D-ribose degradation in Rhodanobacter denitrificans

Class: Carbohydrate metabolism. Proteins placed by automatic annotation (unreviewed entries).

Sub-pathway: D-ribose 5-phosphate from beta-D-ribopyranose
Step 2 of 2: ribokinase (EC 2.7.1.15). Genes: rbsK (R2APBS1_3958, M4NN11), rbsK (DEO45_00360, A0A368KKG0)
  D-ribose + ATP = D-ribose 5-phosphate + ADP + H(+) [RHEA:13697]
